Cysteine and methionine metabolism - Pseudomonas mandelii
KEGG pathway pman00270
Organism: Pseudomonas mandelii (Prokaryotes > Bacteria > other Gammaproteobacteria > Pseudomonas)
The steps and any description are KEGG's general ones. This genome's genes are matched to them by orthology.
Class: Metabolism > Amino acid metabolism

[Methionine salvage pathway (module M00034, complete in this genome)]
Step 1: L-Methionine => S-Adenosyl-L-methionine. Orthophosphate + Diphosphate + S-Adenosyl-L-methionine <=> ATP + L-Methionine + H2O (R00177, EC 2.5.1.6). Catalysed by S-adenosylmethionine synthetase: metK (OU5_3908).
Step 2: S-Adenosyl-L-methionine => S-Adenosylmethioninamine. S-Adenosyl-L-methionine + H+ <=> S-Adenosylmethioninamine + CO2 (R00178, EC 4.1.1.50). Catalysed by S-adenosylmethionine decarboxylase: speD (OU5_4066).
Step 3: S-Adenosylmethioninamine => 5'-Methylthioadenosine. S-Adenosylmethioninamine + Putrescine <=> 5'-Methylthioadenosine + Spermidine (R01920, EC 2.5.1.16). Catalysed by spermidine synthase: OU5_5351.
Step 4: 5'-Methylthioadenosine => 5-Methylthio-D-ribose. Reaction R01401. No gene is listed for this step.
Step 5: 5-Methylthio-D-ribose => S-Methyl-5-thio-D-ribose 1-phosphate. Reaction R04143. No gene is listed for this step.
* Alternative to steps 4-5: 5'-Methylthioadenosine => S-Methyl-5-thio-D-ribose 1-phosphate. 5'-Methylthioadenosine + Orthophosphate <=> Adenine + S-Methyl-5-thio-D-ribose 1-phosphate (R01402, EC 2.4.2.28). Catalysed by purine-nucleoside/S-methyl-5'-thioadenosine phosphorylase / adenosine deaminase: OU5_4351.
Step 6: S-Methyl-5-thio-D-ribose 1-phosphate <=> S-Methyl-5-thio-D-ribulose 1-phosphate (R04420, EC 5.3.1.23). Catalysed by methylthioribose-1-phosphate isomerase: mtnA (OU5_1722).
Step 7: S-Methyl-5-thio-D-ribulose 1-phosphate => 2,3-Diketo-5-methylthiopentyl-1-phosphate. S-Methyl-5-thio-D-ribulose 1-phosphate <=> 2,3-Diketo-5-methylthiopentyl-1-phosphate + H2O (R07392, EC 4.2.1.109). Catalysed by methylthioribulose-1-phosphate dehydratase: OU5_5343.
Step 8: 2,3-Diketo-5-methylthiopentyl-1-phosphate => 2-Hydroxy-3-keto-5-methylthiopentenyl-1-phosphate. Reaction R07393. No gene is listed for this step.
Step 9: 2-Hydroxy-3-keto-5-methylthiopentenyl-1-phosphate => 1,2-Dihydroxy-5-(methylthio)pent-1-en-3-one. 2-Hydroxy-3-keto-5-methylthiopentenyl-1-phosphate + H2O <=> 1,2-Dihydroxy-5-(methylthio)pent-1-en-3-one + Orthophosphate (R07394, EC 3.1.3.87). Catalysed by 2-hydroxy-3-keto-5-methylthiopentenyl-1-phosphate phosphatase: OU5_4734.
* Alternative to steps 8-9: 2,3-Diketo-5-methylthiopentyl-1-phosphate => 1,2-Dihydroxy-5-(methylthio)pent-1-en-3-one. 2,3-Diketo-5-methylthiopentyl-1-phosphate + H2O <=> 1,2-Dihydroxy-5-(methylthio)pent-1-en-3-one + Orthophosphate (R07395, EC 3.1.3.77). Catalysed by enolase-phosphatase E1: mtnC (OU5_5345).
Step 10: 1,2-Dihydroxy-5-(methylthio)pent-1-en-3-one => 4-Methylthio-2-oxobutanoic acid. 1,2-Dihydroxy-5-(methylthio)pent-1-en-3-one + Oxygen <=> 4-Methylthio-2-oxobutanoic acid + Formate (R07364, EC 1.13.11.54). Catalysed by 1,2-dihydroxy-3-keto-5-methylthiopentene dioxygenase: mtnD (OU5_5344).
Step 11: 4-Methylthio-2-oxobutanoic acid => L-Methionine. 4-Methylthio-2-oxobutanoic acid + L-Glutamate <=> L-Methionine + 2-Oxoglutarate (R07396, EC 2.6.1.57). Catalysed by aromatic-amino-acid transaminase: OU5_5612.

[Cysteine biosynthesis, serine => cysteine (module M00021, complete in this genome)]
Step 1: L-Serine <=> O-Acetyl-L-serine. L-Serine + Acetyl-CoA <=> O-Acetyl-L-serine + CoA (R00586, EC 2.3.1.30). Catalysed by serine O-acetyltransferase: OU5_3238, OU5_4643.
Step 2: O-Acetyl-L-serine + Hydrogen sulfide => L-Cysteine. O-Acetyl-L-serine + Hydrogen sulfide <=> L-Cysteine + Acetate (R00897, EC 2.5.1.47). Catalysed by cysteine synthase: cysK (OU5_1936), OU5_2179.

[Cysteine biosynthesis, homocysteine + serine => cysteine (module M00338, complete in this genome)]
Step 1: L-Serine + L-Homocysteine => L-Cystathionine. L-Serine + L-Homocysteine <=> L-Cystathionine + H2O (R01290, EC 4.2.1.22). Catalysed by cystathionine beta-synthase: OU5_5248.
Step 2: L-Cystathionine <=> L-Cysteine. L-Cystathionine + H2O <=> L-Cysteine + Ammonia + 2-Oxobutanoate (R01001, EC 4.4.1.1). Catalysed by cystathionine gamma-lyase: OU5_5249.

[Methionine biosynthesis, aspartate => homoserine => methionine (module M00017, partly present)]
Step 1: L-Aspartate => 4-Phospho-L-aspartate. ATP + L-Aspartate <=> ADP + 4-Phospho-L-aspartate (R00480, EC 2.7.2.4). Catalysed by aspartate kinase: OU5_5011.
Step 2: 4-Phospho-L-aspartate => L-Aspartate 4-semialdehyde. L-Aspartate 4-semialdehyde + Orthophosphate + NADP+ <=> 4-Phospho-L-aspartate + NADPH + H+ (R02291, EC 1.2.1.11). Catalysed by aspartate-semialdehyde dehydrogenase: OU5_5628.
Step 3: L-Aspartate 4-semialdehyde <=> L-Homoserine. L-Homoserine + NAD+ <=> L-Aspartate 4-semialdehyde + NADH + H+ (R01773, EC 1.1.1.3). Catalysed by homoserine dehydrogenase: OU5_2374. Alternatively: L-Homoserine + NADP+ <=> L-Aspartate 4-semialdehyde + NADPH + H+ (R01775, EC 1.1.1.3). Catalysed by homoserine dehydrogenase: OU5_2374.
Step 4: L-Homoserine <=> O-Succinyl-L-homoserine. Succinyl-CoA + L-Homoserine <=> CoA + O-Succinyl-L-homoserine (R01777, EC 2.3.1.46). Catalysed by homoserine O-acetyltransferase/O-succinyltransferase: OU5_3846.
Step 5: O-Succinyl-L-homoserine => L-Cystathionine. Reaction R03260. No gene is listed for this step.
Step 6: From the product of step 3: L-Homoserine => O-Phospho-L-homoserine. Reaction R01771. No gene is listed for this step.
Step 7: O-Phospho-L-homoserine => L-Cystathionine. Reaction R13363. No gene is listed for this step.
Step 8: L-Cystathionine => L-Homocysteine. L-Cystathionine + H2O <=> L-Homocysteine + Ammonia + Pyruvate (R01286, EC 4.4.1.13). Catalysed by cysteine-S-conjugate beta-lyase: uvs11 (OU5_0368).
Step 9: L-Homocysteine => L-Methionine. 5-Methyltetrahydrofolate + L-Homocysteine <=> Tetrahydrofolate + L-Methionine (R00946, EC 2.1.1.13). Catalysed by 5-methyltetrahydrofolate--homocysteine methyltransferase: OU5_0076. Alternatively: 5-Methyltetrahydropteroyltri-L-glutamate + L-Homocysteine <=> Tetrahydropteroyltri-L-glutamate + L-Methionine (R04405, EC 2.1.1.14). Catalysed by 5-methyltetrahydropteroyltriglutamate--homocysteine methyltransferase: OU5_4725.

[Further reactions]
* S-Adenosyl-L-homocysteine => L-Homocysteine. S-Adenosyl-L-homocysteine + H2O <=> Adenosine + L-Homocysteine (R00192, EC 3.13.2.1). Catalysed by adenosylhomocysteinase: sahA (OU5_3897).
* 5'-Methylthioadenosine => 5'-S-Methyl-5'-thioinosine. 5'-Methylthioadenosine + H2O <=> 5'-S-Methyl-5'-thioinosine + Ammonia (R09660, EC 3.5.4.31). Catalysed by 5-methylthioadenosine/S-adenosylhomocysteine deaminase: OU5_1723.
* 5'-S-Methyl-5'-thioinosine => S-Methyl-5-thio-D-ribose 1-phosphate. 5'-S-Methyl-5'-thioinosine + Orthophosphate <=> Hypoxanthine + S-Methyl-5-thio-D-ribose 1-phosphate (R09668, EC 2.4.2.44). Catalysed by 5'-methylthioinosine phosphorylase: OU5_5481.
* 1,2-Dihydroxy-5-(methylthio)pent-1-en-3-one => 3-(Methylthio)propanoate. 1,2-Dihydroxy-5-(methylthio)pent-1-en-3-one + Oxygen <=> 3-(Methylthio)propanoate + Formate + CO (R07363, EC 1.13.11.53). Catalysed by 1,2-dihydroxy-3-keto-5-methylthiopentene dioxygenase: mtnD.
* S-Inosyl-L-homocysteine => S-Adenosyl-L-homocysteine. S-Adenosyl-L-homocysteine + H2O <=> S-Inosyl-L-homocysteine + Ammonia (R00193, EC 3.5.4.28). Catalysed by 5-methylthioadenosine/S-adenosylhomocysteine deaminase: OU5_1723.
* L-Homoserine => O-Acetyl-L-homoserine. Acetyl-CoA + L-Homoserine <=> CoA + O-Acetyl-L-homoserine (R01776, EC 2.3.1.31). Catalysed by homoserine O-acetyltransferase/O-succinyltransferase: OU5_3846.
* 2-Oxobutanoate <=> (S)-2-Aminobutanoate. (S)-2-Aminobutanoate + 2-Oxoglutarate <=> 2-Oxobutanoate + L-Glutamate (R10991, EC 2.6.1.42). Catalysed by branched-chain amino acid aminotransferase: OU5_6087.
* (S)-2-Aminobutanoate => gamma-L-Glutamyl-L-2-aminobutyrate. ATP + L-Glutamate + (S)-2-Aminobutanoate <=> ADP + Orthophosphate + gamma-L-Glutamyl-L-2-aminobutyrate (R10993, EC 6.3.2.2). Catalysed by glutamate---cysteine ligase: gshA (OU5_3228).
* gamma-L-Glutamyl-L-2-aminobutyrate => Ophthalmate. ATP + gamma-L-Glutamyl-L-2-aminobutyrate + Glycine <=> ADP + Orthophosphate + Ophthalmate (R10994, EC 6.3.2.3). Catalysed by glutathione synthase: OU5_3860.
* O-Succinyl-L-homoserine => L-Homocysteine. O-Succinyl-L-homoserine + Hydrogen sulfide <=> L-Homocysteine + Succinate (R01288, EC 2.5.1.-). Catalysed by O-succinylhomoserine sulfhydrylase: OU5_5638.
* L-Cysteine <=> Pyruvate. L-Cysteine + H2O <=> Hydrogen sulfide + Pyruvate + Ammonia (R00782, EC 4.4.1.1, 4.4.1.13). Catalysed by cystathionine gamma-lyase: OU5_5249; cysteine-S-conjugate beta-lyase: uvs11.
* 3-Sulfino-L-alanine => 3-Sulfinylpyruvate. 3-Sulfino-L-alanine + 2-Oxoglutarate <=> 3-Sulfinylpyruvate + L-Glutamate (R02619, EC 2.6.1.1). Catalysed by aspartate aminotransferase: OU5_5114.
* Mercaptopyruvate => Pyruvate. Mercaptopyruvate + Thioredoxin <=> Hydrogen sulfide + Pyruvate + Thioredoxin disulfide (R03105, EC 2.8.1.2). Catalysed by thiosulfate/3-mercaptopyruvate sulfurtransferase: OU5_2949, OU5_3822.
* L-Cysteine <=> Mercaptopyruvate. L-Cysteine + 2-Oxoglutarate <=> Mercaptopyruvate + Glutamate (R00896, EC 2.6.1.1). Catalysed by aspartate aminotransferase: OU5_5114.
* L-Cysteate <=> 3-Sulfopyruvate. L-Cysteate + 2-Oxoglutarate <=> 3-Sulfopyruvate + L-Glutamate (R02433, EC 2.6.1.1). Catalysed by aspartate aminotransferase: OU5_5114.
* L-Cysteate => HSO3- + Pyruvate. L-Cysteate + H2O <=> Pyruvate + HSO3- + Ammonia (R07634, EC 4.4.1.25). Catalysed by L-cysteate sulfo-lyase: OU5_6079.
* L-Cysteine <=> D-Cysteine (R00903, EC 5.1.1.10). Catalysed by amino-acid racemase: OU5_0628.
* D-Cysteine => Pyruvate. D-Cysteine + H2O <=> Hydrogen sulfide + Ammonia + Pyruvate (R01874, EC 4.4.1.15). Catalysed by D-cysteine desulfhydrase: OU5_3240.
* L-Cystine => Thiocysteine. L-Cystine + H2O <=> Pyruvate + Ammonia + Thiocysteine (R02408, EC 4.4.1.1, 4.4.1.13). Catalysed by cystathionine gamma-lyase: OU5_5249; cysteine-S-conjugate beta-lyase: uvs11.
* L-Serine => Dehydroalanine. L-Serine <=> Dehydroalanine + H2O (R00590, EC 4.3.1.17). Catalysed by L-serine dehydratase: OU5_2481, OU5_3939, OU5_4891; L-serine/L-threonine ammonia-lyase: OU5_6030.
* O-Phospho-L-serine <=> 3-Phosphonooxypyruvate. O-Phospho-L-serine + 2-Oxoglutarate <=> 3-Phosphonooxypyruvate + L-Glutamate (R04173, EC 2.6.1.52). Catalysed by phosphoserine aminotransferase: OU5_1719.
* 3-Phosphonooxypyruvate <=> 3-Phospho-D-glycerate. 3-Phospho-D-glycerate + NAD+ <=> 3-Phosphonooxypyruvate + NADH + H+ (R01513, EC 1.1.1.95). Catalysed by D-3-phosphoglycerate dehydrogenase / 2-oxoglutarate reductase: OU5_3777.
* O-Phospho-L-serine => L-Cysteine. O-Phospho-L-serine + Hydrogen sulfide <=> L-Cysteine + Orthophosphate (R07274, EC 2.5.1.47). Catalysed by cysteine synthase: cysK, OU5_2179.
* 1-Aminocyclopropane-1-carboxylate => 2-Oxobutanoate. 1-Aminocyclopropane-1-carboxylate + H2O <=> 2-Oxobutanoate + Ammonia (R00997, EC 3.5.99.7). Catalysed by 1-aminocyclopropane-1-carboxylate deaminase: OU5_1267.
* O-Acetyl-L-serine => S-Sulfo-L-cysteine. O-Acetyl-L-serine + Thiosulfate <=> S-Sulfo-L-cysteine + Acetate (R03132, EC 2.5.1.144). Catalysed by S-sulfo-L-cysteine synthase (O-acetyl-L-serine-dependent): OU5_5075.
* L-Methionine S-oxide => L-Methionine. L-Methionine + Thioredoxin disulfide + H2O <=> L-Methionine S-oxide + Thioredoxin (R02025, EC 1.8.4.14). Catalysed by L-methionine (R)-S-oxide reductase: OU5_1528.
* D-Cysteate + H2O <=> Pyruvate + HSO3- + Ammonia (R13759). Catalysed by L-cysteate sulfo-lyase: OU5_6079.

[Modules complete in this genome]
* Cysteine biosynthesis, serine => cysteine (M00021)
* Methionine salvage pathway (M00034)
* Cysteine biosynthesis, homocysteine + serine => cysteine (M00338)
